EMBL GEMs Stenotrophomonas daejeonensis JCM 16244: Pyruvate metabolism
Organism: Stenotrophomonas daejeonensis JCM 16244
12 reactions and 11 genes.
The model file names no subsystems; reactions are grouped by the subsystem or pathway that their identifiers have in BiGG, VMH, KEGG or MetaCyc, so a group may be only a fragment of its pathway.

1. Acetyl-CoA synthetase, EC 6.2.1.1
   Acetate + ATP + CoA => Acetyl-CoA + AMP + Diphosphate  (cytosol)
   Genes: WP_057639544.1

2. Acetaldehyde dehydrogenase (acetylating), EC 1.2.1.10
   Acetaldehyde + CoA + NAD+ <=> Acetyl-CoA + H+ + NADH  (cytosol)
   Genes: WP_083490185.1

3. Acetaldehyde dehydrogenase
   Acetyl-CoA + 2 H+ + 2 NADH => CoA + Ethanol + 2 NAD+  (cytosol)
   Genes: WP_083490185.1

4. Alcohol dehydrogenase (ethanol), EC 1.1.1.71
   Ethanol + NAD+ <=> Acetaldehyde + H+ + NADH  (cytosol)
   Genes: WP_057639765.1 or WP_057641442.1 or WP_083490185.1

5. Alcohol dehydrogenase  reverse rxn  acetaldehyde   ethanol, EC 1.1.1.71
   Acetaldehyde + H+ + NADH => Ethanol + NAD+  (cytosol)
   Genes: WP_083490185.1

6. Succinyl-CoA:acetate CoA transferase, EC 2.8.3.18
   Acetate + Succinyl-CoA <=> Acetyl-CoA + Succinate  (cytosol)
   Genes: WP_057642053.1

7. Aldose reductase (acetol)
   Acetol + H+ + NADPH => (S)-Propane-1,2-diol + NADP+  (cytosol)
   Genes: WP_083490185.1

8. Lactate racemase, EC 5.1.2.1
   L-Lactate <=> D-Lactate  (cytosol)

9. D-Lactaldehyde NAD+ oxidoreductase (glutathione-formylating)
   Reduced glutathione + D-Lactaldehyde + NAD+ <=> H+ + (R)-S-Lactoylglutathione + NADH  (cytosol)
   Genes: WP_057639765.1

10. Sodium transport out via ABC system, EC 3.6.3.15, 3.6.3.7
   ATP [cytosol] + H2O [cytosol] + Sodium [cytosol] => ADP [cytosol] + H+ [cytosol] + Phosphate [cytosol] + Sodium [extracellular space]
   Genes: WP_057640105.1 and WP_057640106.1

11. Oxaloacetate decarboxylase, EC 4.1.1.3
   H+ + Oxaloacetate => CO2 + Pyruvate  (cytosol)
   Genes: WP_057640917.1

12. Pyruvate flavodoxin oxidoreductase, EC 1.2.7.-, 1.2.7.1
   CoA + H+ + Pyruvate + Flavodoxin (oxidized) - obsolete => Acetyl-CoA + CO2 + Flavodoxin (reduced) - obsolete  (cytosol)
   Genes: (WP_057639680.1 and WP_057640680.1) or (WP_057640680.1 and WP_057642081.1)

Genes: WP_083490185.1, WP_057639544.1, WP_057639765.1, WP_057641442.1, WP_057640105.1, WP_057640106.1, WP_057640917.1, WP_057639680.1, WP_057640680.1, WP_057642081.1, WP_057642053.1